Organism: Rossellomorea aquimaris. Proteins placed by automatic annotation (unreviewed entries).

Other members. Genes: BHE18_05740 (A0A1J6W1X5)

Pathway: dTDP-L-rhamnose biosynthesis (carbohydrate biosynthesis) in Rossellomorea aquimaris.
